Tricarboxylic acid cycle in Rothia nasimurium

Class: Carbohydrate metabolism. Proteins placed by automatic annotation (unreviewed entries).

Sub-pathway: succinyl-CoA from 2-oxoglutarate (dehydrogenase route)
Step 1 of 1: dihydrolipoyllysine-residue succinyltransferase (EC 2.3.1.61); oxoglutarate dehydrogenase (succinyl-transferring) (EC 1.2.4.2). Genes: kgd (A7979_07975, A0A1Y1RMT8)
  N(6)-[(R)-dihydrolipoyl]-L-lysyl-[protein] + succinyl-CoA = N(6)-[(R)-S(8)-succinyldihydrolipoyl]-L-lysyl-[protein] + CoA [RHEA:15213]
  N(6)-[(R)-lipoyl]-L-lysyl-[protein] + 2-oxoglutarate + H(+) = N(6)-[(R)-S(8)-succinyldihydrolipoyl]-L-lysyl-[protein] + CO2 [RHEA:12188]

Sub-pathway: succinate from succinyl-CoA (ligase route)
Step 1 of 1: succinate--CoA ligase (ADP-forming) (EC 6.2.1.5); succinate--CoA ligase (GDP-forming) (EC 6.2.1.4). Genes: sucD (A7979_03860, A0A1Y1RNN0), sucC (A7979_03865, A0A1Y1RNQ8)
  succinate + ATP + CoA = succinyl-CoA + ADP + phosphate [RHEA:17661]
  GTP + succinate + CoA = succinyl-CoA + GDP + phosphate [RHEA:22120]

Sub-pathway: fumarate from succinate (eukaryal route)
Step 1 of 1: succinate dehydrogenase (EC 1.3.5.1). Genes: A7979_06480 (A0A1Y1RLU1)
  a quinone + succinate = fumarate + a quinol [RHEA:40523]

Sub-pathway: (S)-malate from fumarate
Step 1 of 1: fumarate hydratase (EC 4.2.1.2). Genes: aspA (A7979_06680, A0A1Y1RLU7)
  (S)-malate = fumarate + H2O [RHEA:12460]

Sub-pathway: oxaloacetate from (S)-malate (quinone route)
Step 1 of 1: malate dehydrogenase (quinone) (EC 1.1.5.4). Genes: mqo (A7979_01830, A0A1Y1RRG2)
  (S)-malate + a quinone = a quinol + oxaloacetate [RHEA:46012]

Sub-pathway: isocitrate from oxaloacetate
Step 1 of 2: citrate synthase (unknown stereospecificity) (EC 2.3.3.16); citrate (Si)-synthase (EC 2.3.3.1). Genes: A7979_08330 (A0A1Y1RLG8), A7979_11110 (A0A1Y1RRA1)
  oxaloacetate + acetyl-CoA + H2O = citrate + CoA + H(+) [RHEA:16845]
Step 2 of 2: aconitate hydratase (EC 4.2.1.3). Genes: A7979_02065 (A0A1Y1RQL0)
  citrate = D-threo-isocitrate [RHEA:10336]
